Organism: Dinghuibacter silviterrae. Proteins placed by automatic annotation (unreviewed entries).

Member: glycine hydroxymethyltransferase (EC 2.1.2.1). Genes: glyA (EDB95_1298, A0A4R8DQR1)
  (6R)-5,10-methylene-5,6,7,8-tetrahydrofolate + glycine + H2O = (6S)-5,6,7,8-tetrahydrofolate + L-serine [RHEA:15481]
Member: methylenetetrahydrofolate reductase (NADH) (EC 1.5.1.54); methylenetetrahydrofolate reductase [NAD(P)H] (EC 1.5.1.20). Genes: EDB95_0565 (A0A4R8DPB3)
  (6S)-5-methyl-5,6,7,8-tetrahydrofolate + NAD(+) = (6R)-5,10-methylene-5,6,7,8-tetrahydrofolate + NADH + H(+) [RHEA:19821]
Member: methylenetetrahydrofolate dehydrogenase (NADP(+)) (EC 1.5.1.5); methenyltetrahydrofolate cyclohydrolase (EC 3.5.4.9). Genes: folD (EDB95_3525, A0A4R8DEQ5)
  (6R)-5,10-methylene-5,6,7,8-tetrahydrofolate + NADP(+) = (6R)-5,10-methenyltetrahydrofolate + NADPH [RHEA:22812]
  (6R)-5,10-methenyltetrahydrofolate + H2O = (6R)-10-formyltetrahydrofolate + H(+) [RHEA:23700]

Pathway: tetrahydrofolate interconversion (one-carbon metabolism) in Dinghuibacter silviterrae.
